Pathway: Histidine metabolism - Providencia rettgeri
KEGG pathway prg00340
Organism: Providencia rettgeri (Prokaryotes > Bacteria > Enterobacteria > Providencia)
The steps and any description are KEGG's general ones. This genome's genes are matched to them by orthology.
Class: Metabolism > Amino acid metabolism

Histidine biosynthesis, PRPP => histidine (module M00026, complete in this genome)
1. 5-Phospho-alpha-D-ribose 1-diphosphate <=> 1-(5-Phospho-D-ribosyl)-ATP. 1-(5-Phospho-D-ribosyl)-ATP + Diphosphate <=> ATP + 5-Phospho-alpha-D-ribose 1-diphosphate (R01071, EC 2.4.2.17). Catalysed by ATP phosphoribosyltransferase: hisG (RB151_012490).
2. 1-(5-Phospho-D-ribosyl)-ATP => Phosphoribosyl-AMP. 1-(5-Phospho-D-ribosyl)-ATP + H2O <=> Phosphoribosyl-AMP + Diphosphate (R04035, EC 3.6.1.31). Catalysed by phosphoribosyl-AMP cyclohydrolase / phosphoribosyl-ATP pyrophosphohydrolase: hisE (RB151_012420).
3. Phosphoribosyl-AMP => 5-(5-Phospho-D-ribosylaminoformimino)-1-(5-phosphoribosyl)-imidazole-4-carboxamide. Phosphoribosyl-AMP + H2O <=> 5-(5-Phospho-D-ribosylaminoformimino)-1-(5-phosphoribosyl)-imidazole-4-carboxamide (R04037, EC 3.5.4.19). Catalysed by phosphoribosyl-AMP cyclohydrolase / phosphoribosyl-ATP pyrophosphohydrolase: hisE.
4. 5-(5-Phospho-D-ribosylaminoformimino)-1-(5-phosphoribosyl)-imidazole-4-carboxamide <=> N-(5'-Phospho-D-1'-ribulosylformimino)-5-amino-1-(5''-phospho-D-ribosyl)-4-imidazolecarboxamide (R04640, EC 5.3.1.16). Catalysed by phosphoribosylformimino-5-aminoimidazole carboxamide ribotide isomerase: hisA (RB151_012440).
5. N-(5'-Phospho-D-1'-ribulosylformimino)-5-amino-1-(5''-phospho-D-ribosyl)-4-imidazolecarboxamide => D-erythro-1-(Imidazol-4-yl)glycerol 3-phosphate. N-(5'-Phospho-D-1'-ribulosylformimino)-5-amino-1-(5''-phospho-D-ribosyl)-4-imidazolecarboxamide + L-Glutamine <=> D-erythro-1-(Imidazol-4-yl)glycerol 3-phosphate + 1-(5'-Phosphoribosyl)-5-amino-4-imidazolecarboxamide + L-Glutamate (R04558, EC 4.3.2.10). Catalysed by imidazole glycerol-phosphate synthase subunit HisF: hisF (RB151_012430); imidazole glycerol-phosphate synthase subunit HisH: hisH (RB151_012450).
6. D-erythro-1-(Imidazol-4-yl)glycerol 3-phosphate => 3-(Imidazol-4-yl)-2-oxopropyl phosphate. D-erythro-1-(Imidazol-4-yl)glycerol 3-phosphate <=> 3-(Imidazol-4-yl)-2-oxopropyl phosphate + H2O (R03457, EC 4.2.1.19). Catalysed by imidazoleglycerol-phosphate dehydratase / histidinol-phosphatase: hisB (RB151_012460).
7. 3-(Imidazol-4-yl)-2-oxopropyl phosphate <=> L-Histidinol phosphate. L-Histidinol phosphate + 2-Oxoglutarate <=> 3-(Imidazol-4-yl)-2-oxopropyl phosphate + L-Glutamate (R03243, EC 2.6.1.9). Catalysed by histidinol-phosphate aminotransferase: hisC (RB151_012470), hisC2 (RB151_024970).
8. L-Histidinol phosphate => L-Histidinol. L-Histidinol phosphate + H2O <=> L-Histidinol + Orthophosphate (R03013, EC 3.1.3.15). Catalysed by imidazoleglycerol-phosphate dehydratase / histidinol-phosphatase: hisB; histidinol-phosphatase: hisN (RB151_005330).
9. L-Histidinol => L-Histidinal. L-Histidinol + NAD+ <=> L-Histidinal + NADH + H+ (R03012, EC 1.1.1.23). Catalysed by histidinol dehydrogenase: hisD (RB151_012480).
10. L-Histidinal => L-Histidine. L-Histidinal + H2O + NAD+ <=> L-Histidine + NADH + H+ (R01163, EC 1.1.1.23). Catalysed by histidinol dehydrogenase: hisD.

Histidine degradation, histidine => N-formiminoglutamate => glutamate (module M00045, complete in this genome)
1. L-Histidine => Urocanate. L-Histidine <=> Urocanate + Ammonia (R01168, EC 4.3.1.3). Catalysed by histidine ammonia-lyase: hutH_1 (RB151_005980), hutH_2 (RB151_027210).
2. Urocanate => 4-Imidazolone-5-propanoate. 4-Imidazolone-5-propanoate <=> Urocanate + H2O (R02914, EC 4.2.1.49). Catalysed by urocanate hydratase: hutU_1 (RB151_027220), hutU_2 (RB151_038180).
3. 4-Imidazolone-5-propanoate => N-Formimino-L-glutamate. 4-Imidazolone-5-propanoate + H2O <=> N-Formimino-L-glutamate (R02288, EC 3.5.2.7). Catalysed by imidazolonepropionase: hutI (RB151_027240).
4. N-Formimino-L-glutamate => N-Formyl-L-glutamate. Reaction R02286. No gene is listed for this step.
5. N-Formyl-L-glutamate => L-Glutamate. Reaction R00525. No gene is listed for this step.
Alternative to steps 4-5: N-Formimino-L-glutamate => L-Glutamate. N-Formimino-L-glutamate + H2O <=> L-Glutamate + Formamide (R02285, EC 3.5.3.8). Catalysed by formiminoglutamase: hutG (RB151_028620).

Further reactions
L-Glutamate + L-Cysteine => gamma-L-Glutamyl-L-cysteine. ATP + L-Glutamate + L-Cysteine <=> ADP + Orthophosphate + gamma-L-Glutamyl-L-cysteine (R00894, EC 6.3.2.2). Catalysed by glutamate---cysteine ligase: gshA (RB151_010030).

Compounds on the reference map, across all species
L-Glutamate; 2-Oxoglutarate; L-Aspartate; 5-Phospho-alpha-D-ribose 1-diphosphate; L-Histidine; Carnosine; Histamine; N-Formimino-L-glutamate; Urocanate; L-Histidinol; N-Formyl-L-aspartate; N-Formyl-L-glutamate; L-Histidinol phosphate; N(pi)-Methyl-L-histidine; beta-Alanyl-N(pi)-methyl-L-histidine; 3-(Imidazol-4-yl)-2-oxopropyl phosphate; L-Histidinal; 1-(5-Phospho-D-ribosyl)-ATP; Phosphoribosyl-AMP; Imidazole-4-acetate; Imidazol-5-yl-pyruvate; N-Formimino-L-aspartate; 4-Imidazolone-5-propanoate; 1-(5-Phosphoribosyl)imidazole-4-acetate; D-erythro-1-(Imidazol-4-yl)glycerol 3-phosphate; 1-(5'-Phosphoribosyl)-5-amino-4-imidazolecarboxamide; 5-(5-Phospho-D-ribosylaminoformimino)-1-(5-phosphoribosyl)-imidazole-4-carboxamide; N-(5'-Phospho-D-1'-ribulosylformimino)-5-amino-1-(5''-phospho-D-ribosyl)-4-imidazolecarboxamide; N-Methylhistamine; Imidazole-4-acetaldehyde; (1-Ribosylimidazole)-4-acetate; 4-Imidazolone-5-acetate; 4-(beta-Acetylaminoethyl)imidazole; Hydantoin-5-propionate; Imidazole lactate; Ergothioneine; Thiourocanic acid; 4-Oxoglutaramate; Hercynine; Methylimidazole acetaldehyde; Methylimidazoleacetic acid; N-Carbamyl-L-glutamate; Isoglutamine; Formylisoglutamine; Dihydrourocanate; S-(Hercyn-2-yl)-L-cysteine S-oxide; gamma-L-Glutamyl-S-(hercyn-2-yl)-L-cysteine S-oxide

Modules complete in this genome
Histidine biosynthesis, PRPP => histidine (M00026)
Histidine degradation, histidine => N-formiminoglutamate => glutamate (M00045)

Related pathways
Pentose phosphate pathway; Purine metabolism; Alanine, aspartate and glutamate metabolism
